Organism: Eutrema salsugineum
Source: EsalsugineumCyc enzyme list, placed on PMN pathways by enzyme name (computationally predicted pathway/genome database)

Reactions in order:
1. D-ribulose 5-phosphate <=> D-xylulose 5-phosphate (EC 5.1.3.1)
   enzyme: ribulose-phosphate 3-epimerase, encoded by THHALV10014361M.G, THHALV10004743M.G, THHALV10023677M.G
2. D-ribulose 5-phosphate <=> D-ribose 5-phosphate (EC 5.3.1.6)
   enzyme: ribose-5-phosphate isomerase, encoded by THHALV10000979M.G, THHALV10000998M.G, THHALV10021298M.G, THHALV10004764M.G, THHALV10019520M.G
3. D-ribose 5-phosphate + D-xylulose 5-phosphate <=> D-sedoheptulose 7-phosphate + D-glyceraldehyde 3-phosphate (EC 2.2.1.1)
   enzyme: transketolase, encoded by THHALV10005892M.G, THHALV10006511M.G, THHALV10001334M.G
   follows step 1
4. D-sedoheptulose 7-phosphate + D-glyceraldehyde 3-phosphate <=> β-D-fructofuranose 6-phosphate + D-erythrose 4-phosphate (EC 2.2.1.2)
   enzyme: transaldolase, encoded by THHALV10013572M.G, THHALV10007790M.G, THHALV10001334M.G
5. D-erythrose 4-phosphate + D-xylulose 5-phosphate <=> β-D-fructofuranose 6-phosphate + D-glyceraldehyde 3-phosphate (EC 2.2.1.1)
   enzyme: transketolase, encoded by THHALV10005892M.G, THHALV10006511M.G, THHALV10001334M.G

Genes (13): THHALV10014361M.G, THHALV10004743M.G, THHALV10023677M.G, THHALV10000979M.G, THHALV10000998M.G, THHALV10021298M.G, THHALV10004764M.G, THHALV10019520M.G, THHALV10005892M.G, THHALV10006511M.G, THHALV10001334M.G, THHALV10013572M.G, THHALV10007790M.G

Pathway name: pentose phosphate pathway (non-oxidative branch)

Identifier: NONOXIPENT-PWY
Pathway class: Pentose Phosphate Pathways
Part of: pentose phosphate pathway
Linked pathways: D-ribulose 5-phosphate -> pentose phosphate pathway (oxidative branch) I
Evidence in the reference record: experimental

Summary (from the reference record of this pathway):
General Information: The pentose phosphate pathway is an alternative way of oxidizing glucose. This oxidation is coupled with NADPH synthesis. The pathway has two primary reaction sequences: the pentose phosphate pathway (oxidative branch) I and the pentose phosphate pathway (non-oxidative branch). In the former, β-D-glucose 6-phosphate is oxidized to D-ribulose 5-phosphate; this step is the source of reducing equivalents for biosynthesis reactions in the shape of NADPH. The subsequent non-oxidative portion (the branch represented here) represents a series of transaldolase and transketolase reactions, in which D-ribulose 5-phosphate is converted into β-D-fructofuranose 6-phosphate and D-glyceraldehyde 3-phosphate. As a result this pathway is a source of reducing power and is also important for the conversion of hexoses to pentoses. This pathway is usually understood to be cytosolic. However, it was shown in spinach that the complete set of pentose phosphate pathway enzymes could be found in the chloroplasts of leaf cells, whereas only enzymes covering the first two steps of the pathway could be found in the cytosol [PMID 12228497]. Additional information on the pathway and its enzymatic regulation can be found in.
